Propanoate degradation in Actinomyces urogenitalis DSM 15434

Class: Organic acid metabolism. Proteins placed by automatic annotation (unreviewed entries).

Member: aconitate hydratase (EC 4.2.1.3); 2-methylisocitrate dehydratase (EC 4.2.1.99). Genes: acnA (HMPREF0058_0322, C0W378)
  citrate = D-threo-isocitrate [RHEA:10336]
  (2S,3R)-3-hydroxybutane-1,2,3-tricarboxylate = 2-methyl-cis-aconitate + H2O [RHEA:17941]
Member: 3-isopropylmalate dehydratase (EC 4.2.1.33). Genes: leuC (HMPREF0058_0154, C0W2R0)
  (2R,3S)-3-isopropylmalate = (2S)-2-isopropylmalate [RHEA:32287]
